MapMan bin: Vesicle trafficking > endocytic trafficking > Retromer-mediated protein recycling > Retromer complex > component VPS29
Species: Daucus carota
Database: MapMan bin assignment (PLAZA 5.0)
Identifier: 22.4.2.1.2
Parent bin: Vesicle trafficking > endocytic trafficking > Retromer-mediated protein recycling > Retromer complex

Genes assigned to this bin (1):
- DCAR_026066
